Organism: Thrips palmi. Proteins placed by automatic annotation (unreviewed entries).

Sub-pathway: XMP from IMP
Step 1 of 1: IMP dehydrogenase (EC 1.1.1.205). Genes: LOC117640972 (A0A6P8ZIN9), LOC117652818 (A0A6P9A7B1)
  IMP + NAD(+) + H2O = XMP + NADH + H(+) [RHEA:11708]

Pathway: XMP biosynthesis via de novo pathway (purine metabolism) in Thrips palmi.
